L-serine biosynthesis in Nocardia asteroides NBRC 15531

Class: Amino-acid biosynthesis. Proteins placed by automatic annotation (unreviewed entries).

Sub-pathway: L-serine from 3-phospho-D-glycerate
Step 1 of 3: phosphoglycerate dehydrogenase (EC 1.1.1.95); 2-oxoglutarate reductase (EC 1.1.1.399). Genes: serA (NCAST_05_02980, U5E6F8), serA (NCAST_19_00760, U5EDV2)
  (2R)-3-phosphoglycerate + NAD(+) = 3-phosphooxypyruvate + NADH + H(+) [RHEA:12641]
  (R)-2-hydroxyglutarate + NAD(+) = 2-oxoglutarate + NADH + H(+) [RHEA:49612]
Step 2 of 3: phosphoserine transaminase (EC 2.6.1.52). Genes: serC (NCAST_13_02160, U5E923)
  O-phospho-L-serine + 2-oxoglutarate = 3-phosphooxypyruvate + L-glutamate [RHEA:14329]
  4-(phosphooxy)-L-threonine + 2-oxoglutarate = (R)-3-hydroxy-2-oxo-4-phosphooxybutanoate + L-glutamate [RHEA:16573]
Step 3 of 3: phosphoserine phosphatase (EC 3.1.3.3). Genes: serB (NCAST_05_01500, U5E4Q7)
  O-phospho-L-serine + H2O = L-serine + phosphate [RHEA:21208]
  O-phospho-D-serine + H2O = D-serine + phosphate [RHEA:24873]
